Phytohormone action > signalling peptides > NCRP (non-cysteine-rich-peptide) category > CLE-peptide activity > CLE-precursor polypeptide
Oryza sativa Kitaake, MapMan bin assignment (PLAZA 5.0)

Identifier: 11.10.1.10.1
Parent bin: Phytohormone action > signalling peptides > NCRP (non-cysteine-rich-peptide) category > CLE-peptide activity

Genes assigned to this bin (33):
- OsKitaake01g020700
- OsKitaake05g226000
- OsKitaake01g329000
- OsKitaake01g183300
- OsKitaake03g379700
- OsKitaake02g146600
- OsKitaake05g132900
- OsKitaake04g165900
- OsKitaake06g267000
- OsKitaake07g061600
- OsKitaake01g275600
- OsKitaake02g108800
- OsKitaake05g261600
- OsKitaake04g293300
- OsKitaake03g189000
- OsKitaake06g040000
- OsKitaake05g225900
- OsKitaake04g205700
- OsKitaake03g118200
- OsKitaake06g175500
- OsKitaake10g149800
- OsKitaake03g010400
- OsKitaake01g336200
- OsKitaake06g175300
- OsKitaake02g040200
- OsKitaake05g218500
- OsKitaake02g263700
- OsKitaake05g224100
- OsKitaake01g329200
- OsKitaake01g050100
- OsKitaake02g392200
- OsKitaake03g298200
- OsKitaake05g261500
